IMP biosynthesis via de novo pathway in Candidatus Pantoea edessiphila

Class: Purine metabolism. Proteins placed by automatic annotation (unreviewed entries).

Sub-pathway: IMP from 5-formamido-1-(5-phospho-D-ribosyl)imidazole-4-carboxamide
Step 1 of 1: IMP cyclohydrolase (EC 3.5.4.10); phosphoribosylaminoimidazolecarboxamide formyltransferase (EC 2.1.2.3). Genes: purH (CRV10_00095, A0A2P5SWD9)
  IMP + H2O = 5-formamido-1-(5-phospho-D-ribosyl)imidazole-4-carboxamide [RHEA:18445]
  (6R)-10-formyltetrahydrofolate + 5-amino-1-(5-phospho-beta-D-ribosyl)imidazole-4-carboxamide = 5-formamido-1-(5-phospho-D-ribosyl)imidazole-4-carboxamide + (6S)-5,6,7,8-tetrahydrofolate [RHEA:22192]

Sub-pathway: N(1)-(5-phospho-D-ribosyl)glycinamide from 5-phospho-alpha-D-ribose 1-diphosphate
Step 1 of 2: amidophosphoribosyltransferase (EC 2.4.2.14). Genes: purF (CRV10_00430, A0A2P5SWL7)
  5-phospho-beta-D-ribosylamine + L-glutamate + diphosphate = 5-phospho-alpha-D-ribose 1-diphosphate + L-glutamine + H2O [RHEA:14905]
Step 2 of 2: phosphoribosylamine--glycine ligase (EC 6.3.4.13). Genes: purD (CRV10_00090, A0A2P5SWG5)
  5-phospho-beta-D-ribosylamine + glycine + ATP = N(1)-(5-phospho-beta-D-ribosyl)glycinamide + ADP + phosphate + H(+) [RHEA:17453]

Sub-pathway: N(2)-formyl-N(1)-(5-phospho-D-ribosyl)glycinamide from N(1)-(5-phospho-D-ribosyl)glycinamide (10-formyl THF route)
Step 1 of 1: phosphoribosylglycinamide formyltransferase 1 (EC 2.1.2.2). Genes: purN (CRV10_00270, A0A2P5SWH0)
  N(1)-(5-phospho-beta-D-ribosyl)glycinamide + (6R)-10-formyltetrahydrofolate = N(2)-formyl-N(1)-(5-phospho-beta-D-ribosyl)glycinamide + (6S)-5,6,7,8-tetrahydrofolate + H(+) [RHEA:15053]

Sub-pathway: 5-amino-1-(5-phospho-D-ribosyl)imidazole from N(2)-formyl-N(1)-(5-phospho-D-ribosyl)glycinamide
Step 1 of 2: phosphoribosylformylglycinamidine synthase (EC 6.3.5.3). Genes: purL (CRV10_00195, A0A2P5SX72)
  N(2)-formyl-N(1)-(5-phospho-beta-D-ribosyl)glycinamide + L-glutamine + ATP + H2O = 2-formamido-N(1)-(5-O-phospho-beta-D-ribosyl)acetamidine + L-glutamate + ADP + phosphate + H(+) [RHEA:17129]
Step 2 of 2: phosphoribosylformylglycinamidine cyclo-ligase (EC 6.3.3.1). Genes: purM (CRV10_00275, A0A2P5SWH1)
  2-formamido-N(1)-(5-O-phospho-beta-D-ribosyl)acetamidine + ATP = 5-amino-1-(5-phospho-beta-D-ribosyl)imidazole + ADP + phosphate + H(+) [RHEA:23032]

Sub-pathway: 5-amino-1-(5-phospho-D-ribosyl)imidazole-4-carboxylate from 5-amino-1-(5-phospho-D-ribosyl)imidazole (N5-CAIR route)
Step 2 of 2: 5-(carboxyamino)imidazole ribonucleotide mutase (EC 5.4.99.18). Genes: purE (CRV10_03295, A0A2P5SVL0)
  5-carboxyamino-1-(5-phospho-D-ribosyl)imidazole + H(+) = 5-amino-1-(5-phospho-D-ribosyl)imidazole-4-carboxylate [RHEA:13193]

Sub-pathway: 5-amino-1-(5-phospho-D-ribosyl)imidazole-4-carboxamide from 5-amino-1-(5-phospho-D-ribosyl)imidazole-4-carboxylate
Step 1 of 2: phosphoribosylaminoimidazolesuccinocarboxamide synthase (EC 6.3.2.6). Genes: purC (CRV10_00295, A0A2P5SWJ2)
  5-amino-1-(5-phospho-D-ribosyl)imidazole-4-carboxylate + L-aspartate + ATP = (2S)-2-[5-amino-1-(5-phospho-beta-D-ribosyl)imidazole-4-carboxamido]succinate + ADP + phosphate + 2 H(+) [RHEA:22628]
Step 2 of 2: adenylosuccinate lyase (EC 4.3.2.2). Genes: CRV10_01050 (A0A2P5SWV3)
  (2S)-2-[5-amino-1-(5-phospho-beta-D-ribosyl)imidazole-4-carboxamido]succinate = 5-amino-1-(5-phospho-beta-D-ribosyl)imidazole-4-carboxamide + fumarate [RHEA:23920]
  N(6)-(1,2-dicarboxyethyl)-AMP = fumarate + AMP [RHEA:16853]
